EMBL GEMs Actinomyces slackii ATCC 49928: Transport, Outer Membrane
Organism: Actinomyces slackii ATCC 49928
10 reactions and 2 genes.
The model file names no subsystems; reactions are grouped by the subsystem or pathway that their identifiers have in BiGG, VMH, KEGG or MetaCyc, so a group may be only a fragment of its pathway.

1. Arsenate transporter (extracellular to periplasm)
   Arsenate [extracellular space] ⇌ Arsenate [periplasm]
   Genes: WP_026426419.1

2. Fatty acid (dodecanoate) transport via facilitated irreversible diffusion (extracellular to periplasm)
   Dodecanoate (n-C12:0) [extracellular space] → Dodecanoate (n-C12:0) [periplasm]

3. Fe-enterobactin transport via ton system (extracellular)
   Fe-enterobactin [extracellular space] + H+ [periplasm] → H+ [cytosol] + Fe-enterobactin [periplasm]

4. Guanine transport via diffusion (extracellular to periplasm)
   Guanine [extracellular space] ⇌ Guanine [periplasm]
   Genes: WP_026426419.1

5. 4-hydroxyphenylacetate transport via diffusion (extracellular to periplasm)
   4-Hydroxyphenylacetate [extracellular space] ⇌ 4-Hydroxyphenylacetate [periplasm]
   Genes: WP_026428073.1

6. Isobutyrate transport via diffusion (extracellular to periplasm)
   Isobutyrate [extracellular space] ⇌ Isobutyrate [periplasm]
   Genes: WP_026426419.1

7. Protoheme transport irreversible out via diffusion (periplasm to extracellular)
   Protoheme [periplasm] → Protoheme [extracellular space]

8. Salmochelin S4 Fe III transport via ton system extracellular
   H+ [periplasm] + Salmochelin-S4-Fe-III [extracellular space] → H+ [cytosol] + Salmochelin-S4-Fe-III [periplasm]

9. Toluene  outer membrane porin transport
   Toluene [extracellular space] ⇌ Toluene [periplasm]
   Genes: WP_026426419.1

10. Uridine transport via diffusion (extracellular to periplasm)
   Uridine [extracellular space] ⇌ Uridine [periplasm]